Glutamine biosynthesis in Cryobacterium arcticum PAMC 27867

Genome GCF_001679725.1 (Actinomycetota); 5 of 6 orthologous groups present.

- GlnA, Glutamine synthetase (COG0174; EC 6.3.1.2): PA27867_RS08535 (WP_066595282.1, 445 aa), PA27867_RS08545 (WP_066595286.1, 474 aa)
- GltB1, Glutamate synthase domain 1 (COG0067; EC 1.4.1.13): PA27867_RS09205 (WP_066595571.1, 1529 aa)
- GltB2, Glutamate synthase domain 2 (COG0069; EC 1.4.1.13): PA27867_RS09205 (WP_066595571.1, 1529 aa), PA27867_RS14605 (WP_066597519.1, 369 aa)
- GltB3, Glutamate synthase domain 3 (COG0070; EC 1.4.1.13): PA27867_RS09205 (WP_066595571.1, 1529 aa)
- GltD, NADPH-dependent glutamate synthase small chain (COG0493; EC 1.4.1.13): PA27867_RS01335 (WP_066592172.1, 465 aa), PA27867_RS09200 (WP_066595568.1, 485 aa)
Not found in this genome: GdhA (COG0334)
